Pathway: Amino sugar and nucleotide sugar metabolism - Myotis daubentonii (Daubenton's bat)
KEGG pathway mdt00520
Organism: Myotis daubentonii (Daubenton's bat) (Eukaryotes > Animals > Mammals > Chiroptera)
Projected from a reference pathway through KEGG orthologs, so not all of it need apply to this organism.
Class: Metabolism > Glycan biosynthesis and metabolism

UDP-GlcNAc biosynthesis, eukaryotes, Fru-6P => UDP-GlcNAc (module M00892, complete in this genome)
1) D-Fructose 6-phosphate => D-Glucosamine 6-phosphate. L-Glutamine + D-Fructose 6-phosphate <=> L-Glutamate + D-Glucosamine 6-phosphate (R00768, EC 2.6.1.16). Catalysed by glutamine---fructose-6-phosphate transaminase (isomerizing): GFPT1 (132213261), GFPT2 (132234596).
2) D-Glucosamine 6-phosphate => N-Acetyl-D-glucosamine 6-phosphate. Acetyl-CoA + D-Glucosamine 6-phosphate <=> CoA + N-Acetyl-D-glucosamine 6-phosphate (R02058, EC 2.3.1.4). Catalysed by glucosamine-phosphate N-acetyltransferase: GNPNAT1 (132234626).
3) N-Acetyl-D-glucosamine 6-phosphate <=> N-Acetyl-alpha-D-glucosamine 1-phosphate (R08193, EC 5.4.2.3). Catalysed by phosphoacetylglucosamine mutase: PGM3 (132237118).
4) N-Acetyl-alpha-D-glucosamine 1-phosphate => UDP-N-acetyl-alpha-D-glucosamine. UTP + N-Acetyl-alpha-D-glucosamine 1-phosphate <=> Diphosphate + UDP-N-acetyl-alpha-D-glucosamine (R00416, EC 2.7.7.23). Catalysed by UDP-N-acetylglucosamine/UDP-N-acetylgalactosamine diphosphorylase: UAP1L1 (132212610), UAP1 (132220978).

UDP-Glc biosynthesis, Glc => UDP-Glc (module M00549, complete in this genome)
1) alpha-D-Glucose => alpha-D-Glucose 6-phosphate. ATP + alpha-D-Glucose <=> ADP + alpha-D-Glucose 6-phosphate (R01786, EC 2.7.1.1, 2.7.1.2). Catalysed by hexokinase: HK2 (132213166), HK1 (132214882), HKDC1 (132214883), HK3 (132235583); glucokinase: GCK (132211242).
2) alpha-D-Glucose 6-phosphate <=> D-Glucose 1-phosphate. D-Glucose 1-phosphate <=> alpha-D-Glucose 6-phosphate (R00959, EC 5.4.2.2). Catalysed by phosphoglucomutase: PGM1 (132230986); phosphoglucomutase / phosphopentomutase: PGM2 (132220411).
3) D-Glucose 1-phosphate <=> UDP-glucose. UTP + D-Glucose 1-phosphate <=> Diphosphate + UDP-glucose (R00289, EC 2.7.7.9). Catalysed by UTP--glucose-1-phosphate uridylyltransferase: UGP2 (132213306).

GDP-Man biosynthesis, Man => GDP-Man (module M01015, complete in this genome)
1) D-Mannose => D-Mannose 6-phosphate. ATP + D-Mannose <=> ADP + D-Mannose 6-phosphate (R01326, EC 2.7.1.1). Catalysed by hexokinase: HK2, HK1, HKDC1, HK3.
2) D-Mannose 6-phosphate <=> D-Mannose 1-phosphate (R01818, EC 5.4.2.8). Catalysed by phosphomannomutase: PMM1 (132225830), PMM2 (132233068).
3) D-Mannose 1-phosphate <=> GDP-mannose. GTP + D-Mannose 1-phosphate <=> Diphosphate + GDP-mannose (R00885, EC 2.7.7.13). Catalysed by mannose-1-phosphate guanylyltransferase: GMPPB (132215853), GMPPA (132238269).

UDP-Gal biosynthesis, Gal => UDP-Gal (module M00554, complete in this genome)
1) alpha-D-Galactose => alpha-D-Galactose 1-phosphate. ATP + alpha-D-Galactose <=> ADP + alpha-D-Galactose 1-phosphate (R01092, EC 2.7.1.6). Catalysed by galactokinase: GALK1 (132219109).
2) alpha-D-Galactose 1-phosphate <=> UDP-alpha-D-galactose. UDP-glucose + alpha-D-Galactose 1-phosphate <=> D-Glucose 1-phosphate + UDP-alpha-D-galactose (R00955, EC 2.7.7.12). Catalysed by UDPglucose--hexose-1-phosphate uridylyltransferase: GALT (132212092).

UDP-Xyl/L-Ara biosynthesis, UDP-Glc => UDP-Xyl => UDP-L-Ala (module M00997, partly present)
1) UDP-glucose => UDP-glucuronate. UDP-glucose + H2O + 2 NAD+ <=> UDP-glucuronate + 2 NADH + 2 H+ (R00286, EC 1.1.1.22). Catalysed by UDPglucose 6-dehydrogenase: UGDH (132220177).
2) UDP-glucuronate => UDP-D-xylose. UDP-glucuronate <=> UDP-D-xylose + CO2 (R01384, EC 4.1.1.35). Catalysed by UDP-glucuronate decarboxylase: UXS1 (132212996).
3) UDP-D-xylose <=> UDP-L-arabinose. Reaction R01473. No gene is listed for this step.

Further reactions
N-Acetyl-alpha-D-galactosamine 1-phosphate <=> UDP-N-acetyl-D-galactosamine. UTP + N-Acetyl-alpha-D-galactosamine 1-phosphate <=> Diphosphate + UDP-N-acetyl-D-galactosamine (R10183, EC 2.7.7.83). Catalysed by UDP-N-acetylglucosamine/UDP-N-acetylgalactosamine diphosphorylase: UAP1L1, UAP1.
N-Acetyl-D-glucosamine => N-Acetyl-D-glucosamine 6-phosphate. ATP + N-Acetyl-D-glucosamine <=> ADP + N-Acetyl-D-glucosamine 6-phosphate (R01201, EC 2.7.1.59). Catalysed by N-acetylglucosamine kinase: NAGK (132213230).
D-Fructose 6-phosphate <=> D-Mannose 6-phosphate. D-Mannose 6-phosphate <=> D-Fructose 6-phosphate (R00772, EC 5.3.1.8). Catalysed by mannose-6-phosphate isomerase: MPI (132211948).
UDP-glucose <=> UDP-alpha-D-galactose (R00291, EC 5.1.3.2). Catalysed by UDP-glucose 4-epimerase: GALE (132231534).
L-Fucose 1-phosphate <=> GDP-L-fucose. GTP + L-Fucose 1-phosphate <=> Diphosphate + GDP-L-fucose (R01951, EC 2.7.7.30). Catalysed by fucose-1-phosphate guanylyltransferase: FPGT (132230939).
D-Glucosamine 6-phosphate => D-Fructose 6-phosphate. D-Glucosamine 6-phosphate + H2O <=> D-Fructose 6-phosphate + Ammonia (R00765, EC 3.5.99.6). Catalysed by glucosamine-6-phosphate deaminase: GNPDA2 (132219659), GNPDA1 (132235789).
N-Acetyl-D-glucosamine <=> N-Acetyl-D-mannosamine (R01207, EC 5.1.3.8). Catalysed by N-acylglucosamine 2-epimerase: RENBP (132224749).
N-Acetyl-D-mannosamine => N-Acetyl-D-mannosamine 6-phosphate. ATP + N-Acetyl-D-mannosamine <=> ADP + N-Acetyl-D-mannosamine 6-phosphate (R02705, EC 2.7.1.60). Catalysed by bifunctional UDP-N-acetylglucosamine 2-epimerase / N-acetylmannosamine kinase: GNE (132212143).
N-Acetyl-D-glucosamine 6-phosphate => D-Glucosamine 6-phosphate. N-Acetyl-D-glucosamine 6-phosphate + H2O <=> D-Glucosamine 6-phosphate + Acetate (R02059, EC 3.5.1.25). Catalysed by N-acetylglucosamine-6-phosphate deacetylase: AMDHD2 (132232953).
D-Glucosamine => D-Glucosamine 6-phosphate. ATP + D-Glucosamine <=> ADP + D-Glucosamine 6-phosphate (R01961, EC 2.7.1.1). Catalysed by hexokinase: HK2, HK1, HKDC1, HK3.
Chitobiose => N-Acetyl-D-glucosamine. Chitobiose + H2O <=> 2 N-Acetyl-D-glucosamine (R00022, EC 3.2.1.52). Catalysed by hexosaminidase: HEXA (132212362), HEXB (132233529).
alpha-D-Glucose 6-phosphate <=> beta-D-Fructose 6-phosphate (R02740, EC 5.3.1.9). Catalysed by glucose-6-phosphate isomerase: GPI (132217043).
alpha-D-Glucose 6-phosphate <=> D-Fructose 6-phosphate (R13199, EC 5.3.1.9). Catalysed by glucose-6-phosphate isomerase: GPI.
D-Fructose => D-Fructose 6-phosphate. ATP + D-Fructose <=> ADP + D-Fructose 6-phosphate (R00760, EC 2.7.1.1). Catalysed by hexokinase: HK2, HK1, HKDC1, HK3.
N-Acetyl-D-galactosamine => N-Acetyl-alpha-D-galactosamine 1-phosphate. N-Acetyl-D-galactosamine + ATP <=> N-Acetyl-alpha-D-galactosamine 1-phosphate + ADP (R08967, EC 2.7.1.157). Catalysed by N-acetylgalactosamine kinase: GALK2 (132237440).

Modules complete in this genome
UDP-Glc biosynthesis, Glc => UDP-Glc (M00549)
UDP-Gal biosynthesis, Gal => UDP-Gal (M00554)
UDP-GlcNAc biosynthesis, eukaryotes, Fru-6P => UDP-GlcNAc (M00892)
UDP-GlcNAc biosynthesis, GlcNAc => UDP-GlcNAc (M01003)
GDP-Man biosynthesis, Man => GDP-Man (M01015)
GDP-Man biosynthesis, Fru-6P => GDP-Man (M01000)
